# Aminobenzoate degradation - Gilvimarinus sp. DA14
KEGG pathway gil00627
Organism: Gilvimarinus sp. DA14 (Prokaryotes > Bacteria > other Gammaproteobacteria > Gilvimarinus)
Projected from a reference pathway through KEGG orthologs, so not all of it need apply to this organism.
Only part of this genome's gene assignments is listed here.
Class: Metabolism > Xenobiotics biodegradation and metabolism

## Reactions
- Benzoyl phosphate => Benzoate. Benzoyl phosphate + H2O <=> Benzoate + Orthophosphate (R01421, EC 3.6.1.7). Catalysed by acylphosphatase: NHM04_12010.
